Organism: Zea mays
Source: MapMan bin assignment (MapMan store resource 537)

U1 small nuclear ribonucleoprotein particle (18):
- LOC100191822 (uncharacterized LOC100191822)
- LOC100192596 (uncharacterized LOC100192596)
- LOC100193186 (LUC7 N_terminus domain-containing protein)
- LOC100273852 (LUC7 related protein)
- LOC100274281 (uncharacterized LOC100274281)
- LOC100277950 (uncharacterized LOC100277950)
- LOC100282822 (uncharacterized LOC100282822)
- LOC100304231 (Pre-mRNA-processing protein 40C)
- LOC100304428 (uncharacterized LOC100304428)
- LOC100383763 (Tetratricopeptide repeat (TPR)-like superfamily protein)
- LOC103632296 (luc7-like protein 3)
- LOC103643327 (RNA-binding protein 25)
- LOC103643333 (uncharacterized LOC103643333)
- LOC103651641 (pre-mRNA-processing protein 40A)
- LOC103651644 (pre-mRNA-processing protein 40A)
- LOC103653436 (RNA-binding protein 25)
- LOC542146 (DEAD box RNA helicase 1)
- LOC542179 (U1 snRNP)

Small nuclear ribonucleoprotein particle (36):
LOC114574136, LOC100284238, LOC100283511, LOC100192903, LOC103652188, LOC100283416, LOC100286059, LOC100272396, LOC100382393, LOC100272589, LOC103626713, LOC100273898, LOC103646582, LOC103631172, LOC100191858, LOC100277544, LOC103653311, LOC100383202, LOC100272749, LOC100281981, LOC103654921, LOC100284771, LOC100217051, LOC100383254, LOC100282621,
LOC100192006, LOC100383468, LOC100304259, LOC100282114, LOC103634672, LOC100282966, LOC100501457, LOC100272422, LOC100286340, LOC103653151, LOC100272843

U4/U6 small nuclear ribonucleoprotein particle (15):
LOC103630317 Zm00001d037504 LOC100279564 Zm00001d042113 LOC100303837 LOC109944832 LOC100383935 LOC103652757 LOC109945944 LOC100217215 LOC103633413 LOC100193012 LOC100279862 Zm00001d026552 LOC100194058

U5 small nuclear ribonucleoprotein particle (8):
- LOC100193655 (uncharacterized LOC100193655)
- LOC100216905 (WD repeat-containing protein 57)
- LOC100282486 (uncharacterized LOC100282486)
- LOC103629533 (pre-mRNA-processing-splicing factor 8A)
- LOC103638016 (pre-mRNA-processing-splicing factor 8A)
- LOC103638709 (116 kDa U5 small nuclear ribonucleoprotein component-like)
- LOC103640981 (protein STABILIZED1)
- LOC103650586 (protein STABILIZED1)

U4/U6 U5 small nuclear ribonucleoprotein particle (5):
- LOC100217215 (Pre-mRNA-splicing factor 3)
- LOC100279564 (Pre-mRNA-splicing factor 3)
- LOC100283326 (splicing factor, arginine/serine-rich 7)
- LOC100285671 (uncharacterized LOC100285671)
- LOC107275236 (C2H2 and C2HC zinc fingers superfamily protein)

Sm accessory ribonucleoprotein complex (19):
- LOC100193106 (uncharacterized LOC100193106)
- LOC100193568 (uncharacterized LOC100193568)
- LOC100193784 (probable small nuclear ribonucleoprotein G)
- LOC100272538 (small nuclear ribonucleoprotein-associated protein B)
- LOC100281963 (small nuclear ribonucleoprotein Sm D1)
- LOC100282045 (small nuclear ribonucleoprotein E)
- LOC100282140 (small nuclear ribonucleoprotein-associated protein B)
- LOC100282336 (small nuclear ribonucleoprotein G)
- LOC100284147 (small nuclear ribonucleoprotein F)
- LOC100284316 (uncharacterized LOC100284316)
- LOC100285502 (small nuclear ribonucleoprotein F)
- LOC100285722 (uncharacterized LOC100285722)
- LOC100286216 (small nuclear ribonucleoprotein Sm D1)
- LOC103630231 (probable small nuclear ribonucleoprotein G)
- LOC103633373 (small nuclear ribonucleoprotein Sm D3-like)
- LOC103649582 (small nuclear ribonucleoprotein E-like)
- LOC103654351 (probable small nuclear ribonucleoprotein G)
- LOC109943612 (probable small nuclear ribonucleoprotein G)
- Zm00001d023900

U6-associated LSm accessory ribonucleoprotein complex (13):
LOC100192719, LOC100194361, LOC100276999, LOC100280029, LOC100280518, LOC100282349, LOC100283319, LOC100284021, LOC100285873, LOC100285982, LOC100286213, LOC100286339, Zm00001d016569

U6-snRNP assembly factor (1):
- LOC100275088 (uncharacterized LOC100275088)

Assembly factor (2):
- LOC100273863 (uncharacterized LOC100273863)
- LOC100192551 (uncharacterized LOC100192551)

MapMan bin: RNA processing > pre-RNA splicing > U2-type-intron-specific major spliceosome
Identifier: 16.1.1
Parent bin: RNA processing > pre-RNA splicing
Child terms with annotated genes: RNA processing > pre-RNA splicing > U2-type-intron-specific major spliceosome > U1 small nuclear ribonucleoprotein particle (snRNP) (18); RNA processing > pre-RNA splicing > U2-type-intron-specific major spliceosome > U2 small nuclear ribonucleoprotein particle (snRNP) (36); RNA processing > pre-RNA splicing > U2-type-intron-specific major spliceosome > U4/U6 small nuclear ribonucleoprotein particle (snRNP) (15); RNA processing > pre-RNA splicing > U2-type-intron-specific major spliceosome > U5 small nuclear ribonucleoprotein particle (snRNP) (8); RNA processing > pre-RNA splicing > U2-type-intron-specific major spliceosome > U4/U6 U5 small nuclear ribonucleoprotein particle (snRNP) (5); RNA processing > pre-RNA splicing > U2-type-intron-specific major spliceosome > U1/U2/U4/U5-associated Sm accessory ribonucleoprotein complex (19); RNA processing > pre-RNA splicing > U2-type-intron-specific major spliceosome > U6-associated LSm accessory ribonucleoprotein complex (13); RNA processing > pre-RNA splicing > U2-type-intron-specific major spliceosome > U6-snRNP assembly factor (USB1) (1); RNA processing > pre-RNA splicing > U2-type-intron-specific major spliceosome > U1/U2/U4/U5-snRNP assembly factor (2)
